Organism: Oryza sativa Japonica Group

Ligands in cell-cell communication lists:
Os03g0130300: listed by PlantPhoneDB; from orthologs

Receptor: Os02g0538700